L-methionine biosynthesis via de novo pathway in Trametes coccinea BRFM310

Class: Amino-acid biosynthesis. Proteins placed by automatic annotation (unreviewed entries).

Sub-pathway: L-homoserine from L-aspartate
Step 2 of 3: aspartate-semialdehyde dehydrogenase (EC 1.2.1.11). Genes: PYCCODRAFT_1418644 (A0A1Y2IA42)
  L-aspartate 4-semialdehyde + phosphate + NADP(+) = 4-phospho-L-aspartate + NADPH + H(+) [RHEA:24284]
Step 3 of 3: homoserine dehydrogenase (EC 1.1.1.3). Genes: PYCCODRAFT_1432939 (A0A1Y2IVN0)
  L-homoserine + NADP(+) = L-aspartate 4-semialdehyde + NADPH + H(+) [RHEA:15761]

Not placed at a step:
Other members. Genes: PYCCODRAFT_1443935 (A0A1Y2IU81)
